Reactions with no subsystem in unclassified Bacteroides (metagenomic species pangenome msp_1904) (part 2 of 2)
Subsystem of Gut microbiome atlas model msp_1904, a genome-scale metabolic model of unclassified Bacteroides (metagenomic species pangenome msp_1904). It holds 322 reactions.

reaction | equation | compartment | EC | gene rule | PMID
KAS3 | 10 NADPH + 14 H+ + 5 Malonyl-CoA + Isovaleryl-CoA => 4 H2O + 10 NADP + 6 CoA + 5 CO2 + fa3 | cytosol | 2.3.1.41 | - | -
FACOAL150(ISO) | ATP + CoA + H+ + fa3 => PPi + AMP + fa3coa | cytosol | 6.2.1.3 | - | -
fatty-acid--CoA ligase (Iso-C15:0) | ATP + CoA + H+ + fa3 => PPi + AMP + Iso-C15:0 CoA | cytosol | 6.2.1.3 | - | -
KAS4 | 10 NADPH + 14 H+ + 5 Malonyl-CoA + 2-Methylbutyryl-CoA => 4 H2O + 10 NADP + 6 CoA + 5 CO2 + fa4 | cytosol | 2.3.1.41 | - | -
FACOAL150(anteiso) | ATP + CoA + H+ + fa4 => PPi + AMP + fa4coa | cytosol | 6.2.1.3 | - | -
fatty-acid--CoA ligase (anteiso-C15:0) | ATP + CoA + H+ + fa4 => PPi + AMP + Anteiso-C15:0 CoA | cytosol | 6.2.1.3 | - | -
KAS6 | 12 NADPH + 17 H+ + 6 Malonyl-CoA + Isobutyryl-CoA => 5 H2O + 12 NADP + 7 CoA + 6 CO2 + fa6 | cytosol | 2.3.1.41 | - | -
FACOAL160(ISO) | ATP + CoA + H+ + fa6 => PPi + AMP + fa6coa | cytosol | 6.2.1.3 | - | -
fatty-acid--CoA ligase (Iso-C16:0) | ATP + CoA + H+ + fa6 => PPi + AMP + Iso-C16:0 CoA | cytosol | 6.2.1.3 | - | -
cysteine synthase (Thiosulfate) | H2S2O3 + O-Acetyl-L-serine + trdrd => Acetate + Sulfite + L-Cysteine + trdox | cytosol | 4.2.99.8, 2.5.1.47, 2.5.1.49 | - | -
rxn05778 | NADH + NH3 + 2-Oxo acid => H2O + NAD + alpha-Amino acid | cytosol | 1.4.1.1, 1.4.1.2, 1.4.1.3, 1.4.1.4, 1.4.1.5, 1.4.1.7, 1.4.1.8, 1.4.1.9, 1.4.1.10, 1.4.1.12, 1.4.1.15, 1.4.1.19, 1.4.1.20 | - | -
rxn05779 | NADPH + NH3 + 2-Oxo acid => H2O + NADP + alpha-Amino acid | cytosol | 1.4.1.1, 1.4.1.2, 1.4.1.3, 1.4.1.4, 1.4.1.5, 1.4.1.7, 1.4.1.8, 1.4.1.9, 1.4.1.10, 1.4.1.12, 1.4.1.15, 1.4.1.19, 1.4.1.20 | - | -
Secondary_alcohol:NAD+ oxidoreductase | NADH + H+ + Ketone => NAD + Secondary alcohol | cytosol | 1.1.1.1 | - | -
Dethiobiotin:sulfur sulfurtransferase | 2 S-Adenosyl-L-methionine + S + Dethiobiotin => 2 L-Methionine + BIOT + 2 5'-Deoxyadenosine | cytosol | 2.8.1.6 | - | -
L-Histidinal:NAD+ oxidoreductase | 2 NADH + H+ + L-Histidine => H2O + 2 NAD + L-Histidinal | cytosol | 1.1.1.23 | - | -
acyl-[acyl-carrier-protein]:NAD+ oxidoreductase | NADH + H+ + trans-2,3-Dehydroacyl-[acyl-carrier protein] => NAD + Acyl-[acyl-carrier protein] | cytosol | 1.3.1.9 | - | -
NADH:ubiquinone oxidoreductase | NADH + H+ + Q => NAD + QH2 | cytosol | 1.6.5.3 | - | -
N -Carbamoyl-D-amino acid amidohydrolase | H2O + H+ + N-Carbamoyl-D-amino acid <=> CO2 + NH3 + D-Amino acid | cytosol | 3.5.1.77 | - | -
Protein-tyrosine-phosphate phosphohydrolase | H2O + Protein tyrosine phosphate => Phosphate + H+ + Protein tyrosine | cytosol | 3.1.3.48 | - | -
rxn06285 | S-Adenosyl-L-methionine + DNA adenine => S-Adenosyl-homocysteine + H+ + DNA 6-methylaminopurine | cytosol | 2.1.1.72 | - | -
tRNA-uridine uracilmutase | tRNA uridine => tRNA pseudouridine | cytosol | 5.4.99.12 | - | -
alpha-L-fucoside fucohydrolase | H2O + alpha-L-Fucoside => Alcohol + L-Fucose | cytosol | 3.2.1.51 | - | -
ADP-D-ribosyl-[dinitrogen reductase] ADPribosylhydrolase | H2O + ADP-D-ribosyl-[dinitrogen reductase] <=> ADP-D-ribose + [Dinitrogen reductase] | cytosol | 3.2.2.24 | - | -
rxn06394 | H2O + GM3 => Neu5Ac + LacCer | cytosol | 3.2.1.18 | - | -
tRNA-guanine:queuine tRNA-ribosyltransferase | Base Q + tRNA guanine => H+ + Guanine + tRNA queuine | cytosol | 2.4.2.29 | - | -
Monoamide of a dicarboxylic acid amidohydrolase | H2O + Monoamide of a dicarboxylic acid => NH3 + Dicarboxylate | cytosol | 3.5.1.3 | - | -
Monocarboxylic acid amide amidohydrolase | H2O + Monocarboxylic acid amide => NH3 + Carboxylic acid | cytosol | 3.5.1.4 | - | -
NADH:protein-disulfide oxidoreductase | NAD + Protein dithiol => NADH + H+ + Protein disulfide | cytosol | 1.8.1.8 | - | -
NADPH:protein-disulfide oxidoreductase | NADP + Protein dithiol <=> NADPH + H+ + Protein disulfide | cytosol | 1.8.1.8 | - | -
Aminoacyl-tRNA aminoacylhydrolase | H2O + N-Substituted aminoacyl-tRNA => H+ + tRNA + N-Substituted amino acid | cytosol | 3.1.1.29 | - | -
2'-Deoxyribonucleoside diphosphate:oxidized-thioredoxin | trdrd + Ribonucleoside diphosphate => H2O + 2'-Deoxyribonucleoside diphosphate + trdox | cytosol | 1.17.4.1 | - | -
biotin-carboxyl-carrier-protein:carbon-dioxide ligase (ADP-forming) | ATP + H2CO3 + Holo-[carboxylase] <=> ADP + Phosphate + H+ + Carboxybiotin-carboxyl-carrier protein | cytosol | 6.3.4.14 | - | -
Digalactosyl-diacylglycerol galactohydrolase | H2O + DGDG => Galactose + MGDG | cytosol | 3.2.1.22 | - | -
rxn06760 | H2O + GD1a => Neu5Ac + GM1 | cytosol | 3.2.1.18 | - | -
D-Galactosyl-N-acetyl-D-galactosaminyl-(N-acetylneuraminyl)-D- | H2O + GM1 => Galactose + GM2 | cytosol | 3.2.1.23 | - | -
rxn06752 | H2O + GM2 => Neu5Ac + GA2 | cytosol | 3.2.1.18 | - | -
Cyanoglycoside glucohydrolase | H2O + Cyanoglycoside => D-Glucose + Cyanohydrin | cytosol | 3.2.1.21 | - | -
rxn06889 | cis-3-Chloro-2-propene-1-ol => 2 H+ + cis-3-Chloroallyl aldehyde | cytosol | 1.1.1.1 | - | -
rubredoxin:superoxide oxidoreductase | 2 H+ + O2- + Reduced rubredoxin <=> H2O2 + Oxidized rubredoxin | cytosol | 1.15.1.2 | - | -
rxn07056 | H2O + Amide => NH3 + Carboxylic acid | cytosol | 3.5.1.1, 3.5.1.2, 3.5.1.3, 3.5.1.4, 3.5.1.5, 3.5.1.6, 3.5.1.12, 3.5.1.19, 3.5.1.20, 3.5.1.29, 3.5.1.30, 3.5.1.35, 3.5.1.38, 3.5.1.42, 3.5.1.43, 3.5.1.44 | - | -
rxn07846 | 2 GTP <=> 2 PPi + cdiGMP | cytosol | 4.6.1.- | - | -
3-oxoacyl-[acyl-carrier-protein] reductase (n-C4:0) | NADPH + H+ + Acetoacetyl-ACP => NADP + (R)-3-Hydroxyacyl-[acyl-carrier protein] | cytosol | 1.1.1.100 | - | -
3-oxoacyl-[acyl-carrier-protein] synthase (n-C12:1) | H+ + Malonyl-acyl-carrierprotein- + cis-dec-3-enoyl-[acyl-carrier protein] => CO2 + ACP + 3-oxo-cis-dodec-5-enoyl-[acyl-carrier protein] | cytosol | 2.3.1.41 | - | -
b-ketoacyl synthetase (Iso-C13:0) | 6 NADPH + 9 H+ + 3 Malonyl-acyl-carrierprotein- + Iso-C7:0 ACP <=> 3 H2O + 6 NADP + 3 CO2 + 3 ACP + Iso-C13:0 ACP | cytosol | 2.3.1.41 | - | -
b-ketoacyl synthetase (Iso-C14:0) | 8 NADPH + 12 H+ + 4 Malonyl-acyl-carrierprotein- + Iso-C6:0 ACP <=> 4 H2O + 8 NADP + 4 CO2 + 4 ACP + Iso-C14:0 ACP | cytosol | 2.3.1.41 | - | -
b-ketoacyl synthetase (Iso-C15:0) | 8 NADPH + 12 H+ + 4 Malonyl-acyl-carrierprotein- + Iso-C7:0 ACP <=> 4 H2O + 8 NADP + 4 CO2 + 4 ACP + iso-C15:0 ACP | cytosol | 2.3.1.41 | - | -
b-ketoacyl synthetase (C15:0) | 10 NADPH + 15 H+ + 5 Malonyl-acyl-carrierprotein- + Fatty Acid (n-C5:0 ACP) <=> 5 H2O + 10 NADP + 5 CO2 + 5 ACP + pentadecanoyl-ACP (n-C15:0ACP) | cytosol | 2.3.1.41 | - | -
b-ketoacyl synthetase (Iso-C16:0) | 10 NADPH + 15 H+ + 5 Malonyl-acyl-carrierprotein- + Iso-C6:0 ACP <=> 5 H2O + 10 NADP + 5 CO2 + 5 ACP + Iso-C16:0 ACP | cytosol | 2.3.1.41 | - | -
b-ketoacyl synthetase (Iso-C17:0) | 10 NADPH + 15 H+ + 5 Malonyl-acyl-carrierprotein- + Iso-C7:0 ACP <=> 5 H2O + 10 NADP + 5 CO2 + 5 ACP + Iso-C17:0 ACP | cytosol | 2.3.1.41 | - | -
b-ketoacyl synthetase (C17:0) | 12 NADPH + 18 H+ + 6 Malonyl-acyl-carrierprotein- + Fatty Acid (n-C5:0 ACP) <=> 6 H2O + 12 NADP + 6 CO2 + 6 ACP + heptadecanoyl-ACP (n-C17:0ACP) | cytosol | 2.3.1.41 | - | -
3-oxoacyl-[acyl-carrier-protein] reductase (n-C12:1) | NADPH + H+ + 3-oxo-cis-dodec-5-enoyl-[acyl-carrier protein] => NADP + (R)-3-hydroxy-cis-dodec-5-enoyl-[acyl-carrier protein] | cytosol | 1.1.1.100 | - | -
3-oxoacyl-[acyl-carrier-protein] synthase (n-C18:0) | H+ + Malonyl-acyl-carrierprotein- + Palmitoyl-ACP => CO2 + ACP + 3-Oxooctadecanoyl-[acyl-carrier protein] | cytosol | 2.3.1.41 | - | -
3-oxoacyl-[acyl-carrier-protein] reductase (n-C18:0) | NADPH + H+ + 3-Oxooctadecanoyl-[acyl-carrier protein] => NADP + R-3-Hydroxyoctadecanoyl-acyl-carrierprotein- | cytosol | 1.1.1.100 | - | -
arsenate reductase | 2 GSH + 2 H+ + Arsenate <=> H2O + Oxidized glutathione + Arsenite | cytosol | 1.20.4.1 | - | -
Biotin synthase | S-Adenosyl-L-methionine + S + Dethiobiotin => L-Methionine + H+ + BIOT + 5'-Deoxyadenosine | cytosol | 2.8.1.6 | - | -
diacylglycerol kinase (n-C12:0) | ATP + 1,2-Diacyl-sn-glycerol didodecanoyl => ADP + 1,2-didodecanoyl-sn-glycerol 3-phosphate | cytosol | 2.7.1.107 | - | -
diacylglycerol kinase (n-C14:0) | ATP + 1,2-Diacyl-sn-glycerol ditetradecanoyl => ADP + 1,2-ditetradecanoyl-sn-glycerol 3-phosphate | cytosol | 2.7.1.107 | - | -
diacylglycerol kinase (n-C14:1) | ATP + 1,2-Diacyl-sn-glycerol ditetradec-7-enoyl => ADP + 1,2-ditetradec-7-enoyl-sn-glycerol 3-phosphate | cytosol | 2.7.1.107 | - | -
diacylglycerol kinase (n-C16:0) | ATP + 1,2-Diacyl-sn-glycerol dihexadecanoyl => ADP + 1,2-dihexadecanoyl-sn-glycerol 3-phosphate | cytosol | 2.7.1.107 | - | -
diacylglycerol kinase (n-C16:1) | ATP + 1,2-Diacyl-sn-glycerol dihexadec-9-enoyl => ADP + 1,2-dihexadec-9-enoyl-sn-glycerol 3-phosphate | cytosol | 2.7.1.107 | - | -
diacylglycerol kinase (n-C18:0) | ATP + 1,2-Diacyl-sn-glycerol dioctadecanoyl => ADP + 1,2-dioctadecanoyl-sn-glycerol 3-phosphate | cytosol | 2.7.1.107 | - | -
diacylglycerol kinase (n-C18:1) | ATP + 1,2-Diacyl-sn-glycerol dioctadec-11-enoyl => ADP + 1,2-dioctadec-11-enoyl-sn-glycerol 3-phosphate | cytosol | 2.7.1.107 | - | -
enoyl-[acyl-carrier-protein] reductase (NADH) (n-C12:1) | NADH + H+ + trans-3-cis-5-dodecenoyl-[acyl-carrier protein] => NAD + cis-dodec-5-enoyl-[acyl-carrier protein] | cytosol | 1.3.1.9 | - | -
3-oxoacyl-[acyl-carrier-protein] synthase (n-C14:1) | H+ + Malonyl-acyl-carrierprotein- + cis-dodec-5-enoyl-[acyl-carrier protein] => CO2 + ACP + 3-oxo-cis-myristol-7-eoyl-[acyl-carrier protein] | cytosol | 2.3.1.41 | - | -
3-oxoacyl-[acyl-carrier-protein] reductase (n-C14:1) | NADPH + H+ + 3-oxo-cis-myristol-7-eoyl-[acyl-carrier protein] => NADP + (R)-3-hydroxy-cis-myristol-7-eoyl-[acyl-carrier protein] | cytosol | 1.1.1.100 | - | -
enoyl-[acyl-carrier-protein] reductase (NADH) (n-C14:1) | NADH + H+ + trans-3-cis-7-myristoleoyl-[acyl-carrier protein] => NAD + Tetradecenoyl-ACP | cytosol | 1.3.1.9 | - | -
3-oxoacyl-[acyl-carrier-protein] synthase (n-C16:1) | H+ + Malonyl-acyl-carrierprotein- + Tetradecenoyl-ACP => CO2 + ACP + 3-oxo-cis-palm-9-eoyl-[acyl-carrier protein] | cytosol | 2.3.1.41 | - | -
3-oxoacyl-[acyl-carrier-protein] reductase (n-C16:1) | NADPH + H+ + 3-oxo-cis-palm-9-eoyl-[acyl-carrier protein] => NADP + (R)-3-hydroxy-cis-palm-9-eoyl-[acyl-carrier protein] | cytosol | 1.1.1.100 | - | -
enoyl-[acyl-carrier-protein] reductase (NADH) (n-C16:1) | NADH + H+ + trans-3-cis-9-palmitoleoyl-[acyl-carrier protein] => NAD + Hexadecenoyl-ACP | cytosol | 1.3.1.9 | - | -
3-oxoacyl-[acyl-carrier-protein] synthase (n-C18:1) | H+ + Malonyl-acyl-carrierprotein- + Hexadecenoyl-ACP => CO2 + ACP + 3-oxo-cis-vacc-11-enoyl-[acyl-carrier protein] | cytosol | 2.3.1.41 | - | -
3-oxoacyl-[acyl-carrier-protein] reductase (n-C18:1) | NADPH + H+ + 3-oxo-cis-vacc-11-enoyl-[acyl-carrier protein] => NADP + (R)-3-hydroxy-cis-vacc-11-enoyl-[acyl-carrier protein] | cytosol | 1.1.1.100 | - | -
enoyl-[acyl-carrier-protein] reductase (NADH) (n-C18:0) | NADH + H+ + trans-octadec-2-enoyl-[acyl-carrier protein] => NAD + Octadecanoyl-ACP | cytosol | 1.3.1.9 | - | -
enoyl-[acyl-carrier-protein] reductase (NADH) (n-C18:1) | NADH + H+ + trans-3-cis-11-vacceoyl-[acyl-carrier protein] => NAD + Octadecenoyl-ACP | cytosol | 1.3.1.9 | - | -
fatty-acid-CoA ligase (decanoate transport via vectoral Co-A coupling) | ATP + CoA + H+ + Decanoate => PPi + AMP + Decanoyl-CoA | cytosol | 6.2.1.3 | - | -
fatty-acid-CoA ligase (dodecanoate transport via vectoral Co-A coupling) | ATP + CoA + H+ + ddca => PPi + AMP + Lauroyl-CoA | cytosol | 6.2.1.3 | - | -
fatty-acid-CoA ligase (tetradecenoate transport via vectoral Co-A coupling) | ATP + CoA + H+ + tetradecenoate => PPi + AMP + Tetradecenoyl-CoA | cytosol | 6.2.1.3 | - | -
fatty-acid-CoA ligase (hexanoate transport via vectoral Co-A coupling) | ATP + CoA + H+ + Hexanoate => PPi + AMP + Hexanoyl-CoA | cytosol | 6.2.1.3 | - | -
fatty-acid-CoA ligase (octanoate transport via vectoral Co-A coupling) | ATP + CoA + H+ + octanoate => PPi + AMP + Octanoyl-CoA | cytosol | 6.2.1.3 | - | -
Glycerophosphodiester phosphodiesterase (Glycerophosphoserine) | H2O + Glycerophosphoserine => L-Serine + Glycerol-3-phosphate | cytosol | 3.1.4.46 | - | -
Glycerophosphodiester phosphodiesterase (Glycerophosphoglycerol) | H2O + Glycerophosphoglycerol => Glycerol-3-phosphate + Glycerol | cytosol | 3.1.4.46 | - | -
Lysyl-tRNA synthetase | ATP + L-Lysine + H+ + tRNA(Lys) => PPi + AMP + L-Lysine-tRNA (Lys) | cytosol | 6.1.1.6 | - | -
murein L,D-carboxypeptidase (murein5px4p) (periplasm) | H2O + two disacharide linked murein units, pentapeptide crosslinked tetrapeptide (A2pm->D-ala) (middle of chain) <=> Ala-Ala + two disacharide linked murein units, tripeptide crosslinked tetrapeptide (A2pm->D-ala) (middle of chain) | cytosol | 3.4.17.13 | - | -
murein L,D-carboxypeptidase (murein5p5p) (periplasm) | H2O + two linked disacharide pentapeptide murein units (uncrosslinked, middle of chain) <=> Ala-Ala + two linked disacharide pentapeptide and tripeptide murein units (uncrosslinked, middle of chain) | cytosol | 3.4.17.13 | - | -
murein L,D-carboxypeptidase (murein5px3p) (periplasm) | H2O + two disacharide linked murein units, pentapeptide corsslinked tripeptide (A2pm->A2pm) (middle of chain) <=> Ala-Ala + two disacharide linked murein units, tripeptide crosslinked tripeptide (A2pm->A2pm) (middle of chain) | cytosol | 3.4.17.13 | - | -
5'-nucleotidase (dIMP) | H2O + dIMP => Phosphate + H+ + Deoxyinosine | cytosol | 3.1.3.5 | - | -
Nucleoside triphosphate tripolyhydrolase | H2O + GTP => H+ + Guanosine + Triphosphate | cytosol | 3.1.5.1 | - | -
polyphosphate kinase | ATP + Phosphate + H+ <=> ADP + PPi | cytosol | 2.7.4.1 | - | -
Phosphatidylserine decarboxylase (n-C12:0) | 2 H+ + phosphatidylserine didodecanoyl <=> CO2 + phosphatidylethanolamine didodecanoyl | cytosol | 4.1.1.65 | - | -
Phosphatidylserine decarboxylase (n-C14:0) | 2 H+ + phosphatidylserine ditetradecanoyl <=> CO2 + phosphatidylethanolamine ditetradecanoyl | cytosol | 4.1.1.65 | - | -
Phosphatidylserine decarboxylase (n-C14:1) | 2 H+ + phosphatidylserine ditetradec-7-enoyl <=> CO2 + phosphatidylethanolamine ditetradec-7-enoyl | cytosol | 4.1.1.65 | - | -
Phosphatidylserine decarboxylase (n-C16:0) | 2 H+ + phosphatidylserine dihexadecanoyl <=> CO2 + phosphatidylethanolamine dihexadecanoyl | cytosol | 4.1.1.65 | - | -
Phosphatidylserine decarboxylase (n-C16:1) | 2 H+ + phosphatidylserine dihexadec-9-enoyl <=> CO2 + phosphatidylethanolamine dihexadec-9enoyl | cytosol | 4.1.1.65 | - | -
Phosphatidylserine decarboxylase (n-C18:0) | 2 H+ + phosphatidylserine dioctadecanoyl <=> CO2 + phosphatidylethanolamine dioctadecanoyl | cytosol | 4.1.1.65 | - | -
Phosphatidylserine decarboxylase (n-C18:1) | 2 H+ + phosphatidylserine dioctadec-11-enoyl <=> CO2 + phosphatidylethanolamine dioctadec-11-enoyl | cytosol | 4.1.1.65 | - | -
1,4-alpha-glucan branching enzyme | Amylose <=> Glycogen | cytosol | 2.4.1.18 | - | -
cpd00155 phosphorylase | Phosphate + H+ + Glycogen <=> Glucose-1-phosphate + glycogen(n-1) | cytosol | 2.4.1.1 | - | -
glycogen phosphorylase | Phosphate + H+ + branching glycogen <=> Glucose-1-phosphate + glycogen(n-1)branch | cytosol | 2.4.1.1 | - | -
glycogen synthase (UDPGlc) | UDP-glucose + glycogen(n-1) <=> UDP + Glycogen | cytosol | 2.4.1.11 | - | -
1,4-alpha-glucan branching enzyme (glycogen -> bglycogen) | Glycogen <=> branching glycogen | cytosol | 2.4.1.18 | - | -
glutamate-5-semialdehyde dehydrogenase | NADH + L-Glutamyl 5-phosphate <=> NAD + Phosphate + L-Glutamate5-semialdehyde | cytosol | 1.2.1.41 | - | -
fatty-acid--CoA ligase (n-C26:0), peroxisomal | ATP + CoA + H+ + hexacosanoate => PPi + AMP + Hexacosanoyl-CoA | cytosol | 6.2.1.3 | - | -
fatty-acid--CoA ligase (n-C24:0), peroxisomal | ATP + CoA + H+ + tetracosanoate => PPi + AMP + Lignoceroyl-CoA | cytosol | 6.2.1.3 | - | -
fatty-acid--CoA ligase (octadecynoate) | ATP + CoA + H+ + octadecynoate => PPi + AMP + Octadecynoyl-CoA | cytosol | 6.2.1.3 | - | -
biotin synthase | S + Dethiobiotin => 2 H+ + BIOT | cytosol | 2.8.1.6 | - | -
ATP adenylyltransferase | GDP + GTP <=> Phosphate + H+ + GppppG | cytosol | 2.7.7.53 | - | -
ATP adenylyltransferase | Phosphate + H+ + P1-(5'-adenosyl),P4-(5'-guanosyl) tetraphosphate => ADP + GTP | cytosol | 2.7.7.53 | - | -
4-amino-5-hydroxymethyl-2-methylpyrimidine synthetase | AIR => Phosphate + Glycolaldehyde + Toxopyrimidine | cytosol | - | - | -
cytosine 5-methyltransferase | S-Adenosyl-L-methionine + Cytosine => S-Adenosyl-homocysteine + H+ + 5-Methylcytosine | cytosol | 2.1.1.37 | - | -
dihydroxy-acid dehydratase (2,3-dihydroxy-3-methylpentanoate) | 2,3-Dihydroxy-3-methylvalerate => H2O + (R)-2-Oxo-3-methylpentanoate | cytosol | 4.2.1.9 | - | -
alpha-amylase | Starch <=> Dextrin | cytosol | 3.2.1.1 | - | -
alpha-N-arabinofuranosidase | 2 H2O + Arabinan <=> 3 L-Arabinose | cytosol | 3.2.1.55 | - | -
xylan 1,4-beta-xylosidase | H2O + 1,4-beta-D-Xylan <=> Xylose | cytosol | 3.2.1.37 | - | -
b-ketoacyl synthetase (Anteiso-C17:1) | 11 NADPH + 16 H+ + 6 Malonyl-CoA + 2-Methylbutyryl-CoA <=> 5 H2O + 11 NADP + 7 CoA + 6 CO2 + Fatty acid (Anteiso-C17:1) | cytosol | 2.3.1.41 | - | -
fatty-acid--CoA ligase (anteiso-C17:1) | ATP + CoA + Fatty acid (Anteiso-C17:1) => PPi + AMP + Anteiso-C17:1 CoA | cytosol | 6.2.1.3 | - | -
b-ketoacyl synthetase (Iso-C16:1) | 11 NADPH + 16 H+ + 6 Malonyl-CoA + Isobutyryl-CoA <=> 5 H2O + 11 NADP + 7 CoA + 6 CO2 + Fatty acid (Iso-C16:1) | cytosol | 2.3.1.41 | - | -
fatty-acid--CoA ligase (Iso-C16:1) | ATP + CoA + Fatty acid (Iso-C16:1) => PPi + AMP + Iso-C16:1 CoA | cytosol | 6.2.1.3 | - | -
b-ketoacyl synthetase (Iso-C17:1) | 11 NADPH + 16 H+ + 6 Malonyl-CoA + Isovaleryl-CoA <=> 5 H2O + 11 NADP + 7 CoA + 6 CO2 + Fatty acid (Iso-C17:1) | cytosol | 2.3.1.41 | - | -
fatty-acid--CoA ligase (Iso-C17:1) | ATP + CoA + Fatty acid (Iso-C17:1) => PPi + AMP + Iso-C17:1 CoA | cytosol | 6.2.1.3 | - | -
NAD kinase (GTP) | NAD + GTP => NADP + GDP | cytosol | 2.7.1.23 | - | -
NAD kinase (dGTP) | NAD + dGTP => NADP + dGDP | cytosol | 2.7.1.23 | - | -
NAD kinase (dTTP) | NAD + TTP => NADP + dTDP | cytosol | 2.7.1.23 | - | -
Phosphatidylserine decarboxylase (Ecoli) | H+ + phosphatidylserine (Ecoli) => CO2 + Phosphatidylethanolamine (Ecoli) | cytosol | 4.1.1.65 | - | -
CDP-glycerol:poly(glycerophosphate) glycerophosphotransferase | 45 CDPglycerol + N-Acetyl-beta-D-mannosaminyl-1,4-N-acetyl-D- glucosaminyldiphosphoundecaprenol => 45 CMP + Prenol-45n teichoic acid | cytosol | 2.7.8.12 | - | -
isoheptadecanoyl-phosphatidylserine decarboxylase | CO2 + Diisoheptadecanoylphosphatidylethanolamine => 2 H+ + Diisoheptadecanoylphosphatidylserine | cytosol | 4.1.1.65 | - | -
anteisoheptadecanoyl-phosphatidylserine decarboxylase | CO2 + Dianteisoheptadecanoylphosphatidylethanolamine => 2 H+ + Dianteisoheptadecanoylphosphatidylserine | cytosol | 4.1.1.65 | - | -
isotetradecanoyl-phosphatidylserine decarboxylase | CO2 + Diisotetradecanoylphosphatidylethanolamine => 2 H+ + Diisotetradecanoylphosphatidylserine | cytosol | 4.1.1.65 | - | -
isopentadecanoyl-phosphatidylserine decarboxylase | CO2 + Diisopentadecanoylphosphatidylethanolamine => 2 H+ + Diisopentadecanoylphosphatidylserine | cytosol | 4.1.1.65 | - | -
anteisopentadecanoyl-phosphatidylserine decarboxylase | CO2 + Dianteisopentadecanoylphosphatidylethanolamine => 2 H+ + Dianteisopentadecanoylphosphatidylserine | cytosol | 4.1.1.65 | - | -
isohexadecanoyl-phosphatidylserine decarboxylase | CO2 + Diisohexadecanoylphosphatidylethanolamine => 2 H+ + Diisohexadecanoylphosphatidylserine | cytosol | 4.1.1.65 | - | -
isoheptadecanoyl-Diacylglycerol kinase | ATP + 1,2-Diisoheptadecanoyl-sn-glycerol => ADP + 1,2-diisoheptadecanoyl-sn-glycerol 3-phosphate | cytosol | 2.7.1.107 | - | -
anteisoheptadecanoyl-Diacylglycerol kinase | ATP + 1,2-Dianteisoheptadecanoyl-sn-glycerol => ADP + 1,2-dianteisoheptadecanoyl-sn-glycerol 3-phosphate | cytosol | 2.7.1.107 | - | -
isotetradecanoyl-Diacylglycerol kinase | ATP + 1,2-Diisotetradecanoyl-sn-glycerol => ADP + 1,2-diisotetradecanoyl-sn-glycerol 3-phosphate | cytosol | 2.7.1.107 | - | -
isopentadecanoyl-Diacylglycerol kinase | ATP + 1,2-Diisopentadecanoyl-sn-glycerol => ADP + 1,2-diisopentadecanoyl-sn-glycerol 3-phosphate | cytosol | 2.7.1.107 | - | -
anteisopentadecanoyl-Diacylglycerol kinase | ATP + 1,2-Dianteisopentadecanoyl-sn-glycerol => ADP + 1,2-dianteisopentadecanoyl-sn-glycerol 3-phosphate | cytosol | 2.7.1.107 | - | -
isohexadecanoyl-Diacylglycerol kinase | ATP + 1,2-Diisohexadecanoyl-sn-glycerol => ADP + 1,2-diisohexadecanoyl-sn-glycerol 3-phosphate | cytosol | 2.7.1.107 | - | -
palmitoyl-lipoteichoic acid synthesis (n=24), linked, unsubstituted | 24 CDPglycerol + Diglucosyl-1,2 dipalmitoylglycerol => 24 CMP + Palmitoyllipoteichoic acid (n=24), linked, unsubstituted | cytosol | 2.7.8.12 | - | -
myristoyl-lipoteichoic acid synthesis (n=24), linked, unsubstituted | 24 CDPglycerol + Diglucosyl-1,2 dimyristoylglycerol => 24 CMP + Myristoyllipoteichoic acid (n=24), linked, unsubstituted | cytosol | 2.7.8.12 | - | -
stearoyl-lipoteichoic acid synthesis (n=24), linked, unsubstituted | 24 CDPglycerol + Diglucosyl-1,2 distearoylglycerol => 24 CMP + Stearoyllipoteichoic acid (n=24), linked, unsubstituted | cytosol | 2.7.8.12 | - | -
isoheptadecanoyl-lipoteichoic acid synthesis (n=24), linked, unsubstituted | 24 CDPglycerol + Diglucosyl-1,2 diisoheptadecanoylglycerol => 24 CMP + Isoheptadecanoyllipoteichoic acid (n=24), linked, unsubstituted | cytosol | 2.7.8.12 | - | -
anteisoheptadecanoyl-lipoteichoic acid synthesis (n=24), linked, unsubstituted | 24 CDPglycerol + Diglucosyl-1,2 dianteisoheptadecanoylglycerol => 24 CMP + Anteisoheptadecanoyllipoteichoic acid (n=24), linked, unsubstituted | cytosol | 2.7.8.12 | - | -
isotetradecanoyl-lipoteichoic acid synthesis (n=24), linked, unsubstituted | 24 CDPglycerol + Diglucosyl-1,2 diisotetradecanoylglycerol => 24 CMP + Isotetradecanoyllipoteichoic acid (n=24), linked, unsubstituted | cytosol | 2.7.8.12 | - | -
isopentadecanoyl-lipoteichoic acid synthesis (n=24), linked, unsubstituted | 24 CDPglycerol + Diglucosyl-1,2 diisopentadecanoylglycerol => 24 CMP + Isopentadecanoyllipoteichoic acid (n=24), linked, unsubstituted | cytosol | 2.7.8.12 | - | -
anteisopentadecanoyl-lipoteichoic acid synthesis (n=24), linked, unsubstituted | 24 CDPglycerol + Diglucosyl-1,2 dianteisopentadecanoylglycerol => 24 CMP + Anteisopentadecanoyllipoteichoic acid (n=24), linked, unsubstituted | cytosol | 2.7.8.12 | - | -
isohexadecanoyl-lipoteichoic acid synthesis (n=24), linked, unsubstituted | 24 CDPglycerol + Diglucosyl-1,2 diisohexadecanoylglycerol => 24 CMP + Isohexadecanoyllipoteichoic acid (n=24), linked, unsubstituted | cytosol | 2.7.8.12 | - | -
S-Adenosyl-L-methionine:tRNA (guanine-N1-)-methyltransferase | S-Adenosyl-L-methionine + tRNA guanine => S-Adenosyl-homocysteine + H+ + tRNA containing N1-methylguanine | cytosol | 2.1.1.31 | - | -
S-Adenosyl-L-methionine:tRNA (guanine-N7-)-methyltransferase | S-Adenosyl-L-methionine + tRNA guanine => S-Adenosyl-homocysteine + tRNA containing N7-methylguanine | cytosol | 2.1.1.33 | - | -
rxn11599 | H2O + Penicillin G => H+ + Benzylpenicilloic acid | cytosol | 3.5.2.6 | - | -
4-(phosphonooxy)threonine:NAD oxidoreductase | NAD + 4-(Phosphonooxy)-threonine <=> NADH + CO2 + 3-Amino-2-oxopropyl phosphate | cytosol | 1.1.1.262 | - | -
ferrochelatase | Fe2+ + Protoporphyrin <=> Heme + 2 H+ | cytosol | - | - | -
adenine phosphoribosyltransferase | PPi + AICAR <=> PRPP + C04051 | cytosol | 2.4.2.7 | - | -
3-Hydroxybutyryl-CoA-hydratase | H2O + Crotonyl-CoA <=> 3-Hydroxybutyryl-CoA | cytosol | - | - | -
3-Hydroxybutyryl-CoA-reductase | NAD + 3-Hydroxybutyryl-CoA <=> NADH + H+ + Acetoacetyl-CoA | cytosol | - | - | -
ferredoxin-NADP reductase | NADP + H+ + ferrodoxin (reduced form 4:2) <=> NADPH + ferrodoxin (oxidized form 4:2) | cytosol | 1.18.1.2 | - | -
Peptidoglycan subunit synthesis | 2 Undecaprenyl-diphospho-N-acetylmuramoyl--N-acetylglucosamine-L-ala-D-glu-meso-2-6-diaminopimeloyl-D-ala-D-ala => 2 H+ + 2 Bactoprenyl diphosphate + two linked disacharide pentapeptide murein units (uncrosslinked, middle of chain) | cytosol | - | - | -
ATP:N-acetyl-D-glucosamine 1-phosphotransferase | ATP + N-Acetyl-D-glucosamine <=> ADP + N-Acetyl-D-glucosamine1-phosphate | cytosol | 2.7.1.162 | - | -
[enzyme]-S-sulfanylcysteine:tRNA-uridine sulfurtransferase(ATP-hydrolysing) | ATP + tRNA uridine + C15812 <=> PPi + AMP + C15811 + tRNA containing s2U | cytosol | 2.8.1.4 | - | -
GDP-mannose: D-fructose-6-phosphate 2-alpha-D-mannosyltransferase | GDP + Mannosylfructose 6-phosphate => D-fructose-6-phosphate + GDP-mannose | cytosol | 2.4.1.246 | - | -
N-acyl-L-homoserine-lactone lactonohydrolase | H2O + N-Acyl-L-homoserine lactone <=> N-Acyl-L-homoserine | cytosol | 3.1.1.81 | - | -
4-Hydroxy-L-glutamate:2-oxoglutarate aminotransferase | 2-Oxoglutarate + 4-Hydroxy-L-glutamate <=> L-Glutamate + 4-Hydroxy-2-oxoglutarate | cytosol | 2.6.1.23, 2.6.1.1 | - | -
L-Glutamate:ferredoxin oxidoreductase (transaminating) | 2 L-Glutamate + Oxidizedferredoxin <=> 2-Oxoglutarate + L-Glutamine + 2 H+ + Reducedferredoxin | cytosol | 1.4.7.1 | - | -
Oxalosuccinate:NADP+ oxidoreductase (decarboxylating) | NADPH + CO2 + 2-Oxoglutarate => NADP + 2 H+ + Oxalosuccinate | cytosol | 1.1.1.42 | - | -
2-oxoglutarate synthase (rev) | CO2 + H+ + Succinyl-CoA + Reducedferredoxin <=> CoA + 2-Oxoglutarate + Oxidizedferredoxin | cytosol | 1.2.7.3 | - | -
rxn11732 | NADH + 2-Oxoglutarate + H+ => NAD + 2-Hydroxyglutarate | cytosol | 1.1.1.95 | - | -
Reduced ferredoxin:H+ oxidoreductase | 2 Oxidizedferredoxin + H2 => 2 H+ + 2 Reducedferredoxin | cytosol | 1.12.7.2 | - | -
Ferredoxin:NADP+ oxidoreductase | NADP + H+ + Reducedferredoxin <=> NADPH + Oxidizedferredoxin | cytosol | 1.18.1.2 | - | -